A KEGG organism pathway
Organism: Anas platyrhynchos (mallard) (Eukaryotes > Animals > Birds > Anseriformes)
Derived from the reference map by orthology, which does not show that the pathway is active here.

## Reactions
- 1-Methylxanthine => 1-Methyluric acid. 1-Methylxanthine + H2O + Oxygen <=> 1-Methyluric acid + Hydrogen peroxide (R07942, EC 1.17.3.2). Catalysed by xanthine dehydrogenase/oxidase: XDH (101799192).
- 1,3,7-Trimethyluric acid => 3,6,8-Trimethylallantoin. 1,3,7-Trimethyluric acid + Oxygen + 2 H2O <=> 3,6,8-Trimethylallantoin + CO2 + Hydrogen peroxide (R07981, EC 1.7.3.3). Catalysed by urate oxidase: 101797537.
- 1,7-Dimethylxanthine <=> 5-Acetylamino-6-formylamino-3-methyluracil (R07940, EC 2.3.1.5). Catalysed by arylamine N-acetyltransferase: 101791461, 101791654, 101791850.
- 1,7-Dimethylxanthine => 1,7-Dimethyluric acid. 1,7-Dimethylxanthine + Oxygen + H2O <=> 1,7-Dimethyluric acid + Hydrogen peroxide (R07977, EC 1.17.3.2). Catalysed by xanthine dehydrogenase/oxidase: XDH.
- Theobromine => 3,7-Dimethyluric acid. Theobromine + H2O + Oxygen <=> 3,7-Dimethyluric acid + Hydrogen peroxide (R07978, EC 1.17.3.2). Catalysed by xanthine dehydrogenase/oxidase: XDH.
- 7-Methylxanthine => 7-Methyluric acid. 7-Methylxanthine + Oxygen + H2O <=> 7-Methyluric acid + Hydrogen peroxide (R07979, EC 1.17.3.2). Catalysed by xanthine dehydrogenase/oxidase: XDH.

The pathway described above: Caffeine metabolism - Anas platyrhynchos (mallard)
KEGG pathway apla00232
Class: Metabolism > Biosynthesis of other secondary metabolites
